L-cysteine biosynthesis in Novacetimonas cocois

Class: Amino-acid biosynthesis. Proteins placed by automatic annotation (unreviewed entries).

Sub-pathway: L-cysteine from L-serine
Step 1 of 2: serine O-acetyltransferase (EC 2.3.1.30). Genes: cysE (NJLHNGOC_10550, A0A365YTB4)
  L-serine + acetyl-CoA = O-acetyl-L-serine + CoA [RHEA:24560]
